Tetrahydrofolate biosynthesis in Parasulfuritortus cantonensis

Class: Cofactor biosynthesis. Proteins placed by automatic annotation (unreviewed entries).

Sub-pathway: 2-amino-4-hydroxy-6-hydroxymethyl-7,8-dihydropteridine diphosphate from 7,8-dihydroneopterin triphosphate
Step 3 of 4: dihydroneopterin aldolase (EC 4.1.2.25); 7,8-dihydroneopterin epimerase (EC 5.1.99.8). Genes: folB (EZJ19_04950, A0A4R1BGP9)
  7,8-dihydroneopterin = 6-hydroxymethyl-7,8-dihydropterin + glycolaldehyde [RHEA:10540]
  7,8-dihydroneopterin = 7,8-dihydromonapterin [RHEA:45328]

Sub-pathway: 7,8-dihydrofolate from 2-amino-4-hydroxy-6-hydroxymethyl-7,8-dihydropteridine diphosphate and 4-aminobenzoate
Step 1 of 2: dihydropteroate synthase (EC 2.5.1.15). Genes: folP (EZJ19_13620, A0A4R1B7X6), folP (EZJ19_02960, A0A4R1BLK6)
  (7,8-dihydropterin-6-yl)methyl diphosphate + 4-aminobenzoate = 7,8-dihydropteroate + diphosphate [RHEA:19949]

Sub-pathway: 5,6,7,8-tetrahydrofolate from 7,8-dihydrofolate
Step 1 of 1: dihydrofolate reductase (EC 1.5.1.3). Genes: EZJ19_05205 (A0A4V2NW75)
  (6S)-5,6,7,8-tetrahydrofolate + NADP(+) = 7,8-dihydrofolate + NADPH + H(+) [RHEA:15009]

Not placed at a step:
Other members. Genes: folK (EZJ19_13670, A0A4R1B6K1)
